# MPDU1
Organism: Homo sapiens
Evidence: text mining, prediction, high-throughput screens or automatic expansion of pathway diagrams; not curated as such by hand
Identifier: O75352
Protein name: Mannose-P-dolichol utilization defect 1 protein

Text-mined or predicted regulation:
E2F4 (Transcription factor E2F4) regulates transcription of MPDU1 [ARACNe-GTEx, HTRIdb, PAZAR, DoRothEA confidence D; PMID 17531812]
Transcription factors without a cited paper, each regulates transcription of MPDU1: BCL3, POU2F2, TAF1, YY1 [ENCODE-proximal]; CTCF, ETS1 [PAZAR, DoRothEA confidence D]; ZBTB11, ZNF644 [ReMap, DoRothEA confidence D]

Intercellular roles and location: intracellular, receptor, transmembrane